Organism: Chlamydomonas reinhardtii
Source: MapMan bin assignment (MapMan 3, JGI v5.5)

Genes assigned to this bin (1):
- CHLRE_12g483550v5 (uncharacterized protein)

MapMan bin: protein > degradation > cysteine protease;protein > targeting > secretory pathway > vacuole
Parent bin: protein > degradation > cysteine protease;protein > targeting > secretory pathway
